UDP-alpha-D-glucuronate biosynthesis in Streptomyces sparsogenes DSM 40356

Class: Nucleotide-sugar biosynthesis. Proteins placed by automatic annotation (unreviewed entries).

Sub-pathway: UDP-alpha-D-glucuronate from UDP-alpha-D-glucose
Step 1 of 1: UDP-glucose 6-dehydrogenase (EC 1.1.1.22). Genes: SPAR_40457 (A0A1R1S5N9)
  UDP-alpha-D-glucose + 2 NAD(+) + H2O = UDP-alpha-D-glucuronate + 2 NADH + 3 H(+) [RHEA:23596]
